Glycerolipid metabolism - Ketogulonicigenium vulgare Y25
KEGG pathway kvu00561
Organism: Ketogulonicigenium vulgare Y25 (Prokaryotes > Bacteria > Alphaproteobacteria > Ketogulonicigenium)
The steps and any description are KEGG's general ones. This genome's genes are matched to them by orthology.
Class: Metabolism > Lipid metabolism

## Reactions
  sn-Glycerol 3-phosphate => 1-Acyl-sn-glycerol 3-phosphate. sn-Glycerol 3-phosphate + Acyl-CoA <=> 1-Acyl-sn-glycerol 3-phosphate + CoA (R00851, EC 2.3.1.15). Catalysed by glycerol-3-phosphate O-acyltransferase: EIO_0550.
  1-Acyl-sn-glycerol 3-phosphate => Phosphatidate. Phosphatidate + CoA <=> 1-Acyl-sn-glycerol 3-phosphate + Acyl-CoA (R02241, EC 2.3.1.51). Catalysed by 1-acyl-sn-glycerol-3-phosphate acyltransferase: EIO_0588.
  UDP-glucose => UDP-6-sulfoquinovose. UDP-glucose + Sulfite <=> UDP-6-sulfoquinovose + H2O (R05775, EC 3.13.1.1). Catalysed by UDP-sulfoquinovose synthase: EIO_0713.
  Acyl phosphate + sn-Glycerol 3-phosphate => 1-Acyl-sn-glycerol 3-phosphate. Acyl phosphate + sn-Glycerol 3-phosphate <=> 1-Acyl-sn-glycerol 3-phosphate + Orthophosphate (R12241, EC 2.3.1.275). Catalysed by acyl phosphate:glycerol-3-phosphate acyltransferase: EIO_0581.
  D-Glyceraldehyde <=> D-Glycerate. D-Glyceraldehyde + NAD+ + H2O <=> D-Glycerate + NADH + H+ (R01752, EC 1.2.1.3). Catalysed by aldehyde dehydrogenase (NAD+): ald (EIO_2321), EIO_2382.
  D-Glycerate => 2-Phospho-D-glycerate. D-Glycerate + ATP <=> 2-Phospho-D-glycerate + ADP (R08572, EC 2.7.1.165). Catalysed by glycerate 2-kinase: EIO_1613.
  Acyl-[acyl-carrier protein] => Acyl phosphate. Acyl-[acyl-carrier protein] + Orthophosphate <=> Acyl phosphate + Acyl-carrier protein (R12240, EC 2.3.1.274). Catalysed by phosphate acyltransferase: EIO_1384.

## Other genes on the map
  EIO_1630: Ceramide glucosyltransferase [K29114; EC 2.4.1.-]

## Compounds on the reference map, across all species
UDP-glucose; Acyl-CoA; sn-Glycerol 3-phosphate; D-Glucose 1-phosphate; Glycerone phosphate; Glycerol; Fatty acid; Acyl-[acyl-carrier protein]; Glycerone; 3-Phospho-D-glycerate; D-Glycerate; Phosphatidate; Triacylglycerol; D-Glyceraldehyde; 2-Phospho-D-glycerate; 1,2-Diacyl-sn-glycerol; 1-Acyl-sn-glycerol 3-phosphate; 3-Hydroxypropanal; 1-Acylglycerol; Acyl phosphate; Propane-1,3-diol; 1,2-Diacyl-3-beta-D-galactosyl-sn-glycerol; 3-D-Glucosyl-1,2-diacylglycerol; 2-Acyl-3-O-(beta-D-galactosyl)-sn-glycerol; 1,2-Diacyl-3-[3-(alpha-D-N-acetylneuraminyl)-beta-D-galactosyl]-sn-glycerol; 3-beta-D-Galactosyl-sn-glycerol; Digalactosyl-diacylglycerol; Acyl1-monogalactosyl-diacylglycerol; Diglucosyldiacylglycerol; Glycerophosphoglycoglycerolipid; Lipoteichoic acid; 1,2-Diacyl-3-alpha-D-glucosyl-sn-glycerol; alpha-Kojibiosyldiacylglycerol; UDP-6-sulfoquinovose; Sulfoquinovosyldiacylglycerol; Glycerophosphoglycoglycerolipid; Lipoteichoic acid; 1,2-Diacyl-3-O-[beta-D-galactosyl-(1->6)-beta-D-galactosyl]-sn-glycerol

## Related pathways
  Glycolysis / Gluconeogenesis; Fatty acid degradation; Glycerophospholipid metabolism
